Organism: Pasteurella bettyae CCUG 2042. Proteins placed by automatic annotation (unreviewed entries).

Sub-pathway: pyridoxal 5'-phosphate from pyridoxal
Step 1 of 1: pyridoxal kinase (EC 2.7.1.35). Genes: pdxY (HMPREF1052_1782, I3DFX3)
  pyridoxal + ATP = pyridoxal 5'-phosphate + ADP + H(+) [RHEA:10224]

Pathway: pyridoxal 5'-phosphate salvage (cofactor metabolism) in Pasteurella bettyae CCUG 2042.
